Photosynthesis > photophosphorylation > photosystem II > assembly > assembly factor (Psb32)
Carpinus fangiana, MapMan bin assignment (PLAZA 5.0)

Identifier: 1.1.1.3.12
Parent bin: Photosynthesis > photophosphorylation > photosystem II > assembly

Genes assigned to this bin (1):
- Cfa006543
